Secondary metabolism > phenolics > flavonoid biosynthesis > chalcones
Malus domestica, MapMan bin assignment (PLAZA 5.0)

Identifier: 9.2.2.2
Parent bin: Secondary metabolism > phenolics > flavonoid biosynthesis
Child terms with annotated genes: Secondary metabolism > phenolics > flavonoid biosynthesis > chalcones > chalcone synthase activity (12)

Secondary metabolism > phenolics > flavonoid biosynthesis > chalcones > chalcone synthase activity (12):
- MD04G1003000
- MD04G1003300
- MD04G1003400
- MD04G1111500
- MD13G1095300
- MD13G1285100
- MD14G1160800
- MD15G1131700
- MD15G1132000
- MD15G1132300
- MD16G1096400
- MD16G1096500
